microRNA family: miR-668 (seed GUCACUC)
Species: Macaca mulatta
Database: TargetScanHuman 8.0
Description: Members: mml-miR-668 UGUCACUCGGCUCGGCCCACUAC
Method: default predictions from seed matches in 3' UTRs; a lower score predicts stronger repression; sites lie in this species' sequence aligned to the human 3' UTR, and genes are matched by the human symbol

Cumulative weighted context++ score -0.4 or lower (12):
ABHD13, ATP6AP2, CIRSR, EMX2, H3F3B, HOXB4, ID4, LCMT2, PCED1A, PROX2, SYNGR3, TOX3

Score from -0.4 to -0.2 (42):
AC174470.1, ACSBG1, AK4, APTX, BSND, CALCOCO1, CAMK2G, CANX, CCDC180, CNOT4, CNPY4, CWC25, GINS2, GLCCI1, HS3ST3B1, KBTBD11, KITLG, KLF3, LMOD3, MOCS2, MOSPD1, MPZL1, MTMR3, NABP1, NEGR1,
PCBD2, PDCD7, PHACTR4, PITPNA, PLD1, PPP1R12C, S100PBP, SMUG1, SOX4, SPPL3, STOX2, TLCD2, TMOD2, TRIQK, YPEL2, ZBTB5, ZMYM4

Score weaker than -0.2, or not scored (119):
- MED1 (mediator complex subunit 1)
- GMEB1 (glucocorticoid modulatory element binding protein 1)
- KAZALD1 (Kazal type serine peptidase inhibitor domain 1)
- ST3GAL6 (ST3 beta-galactoside alpha-2,3-sialyltransferase 6)
- PIMREG (PICALM interacting mitotic regulator)
- ZZEF1 (zinc finger ZZ-type and EF-hand domain containing 1)
- ZDHHC21 (zinc finger DHHC-type palmitoyltransferase 21)
- CAND1 (cullin associated and neddylation dissociated 1)
- HM13 (histocompatibility minor 13)
- TAGLN2 (transgelin 2)
- ATG14 (autophagy related 14)
- SP2 (Sp2 transcription factor)
- PDIA3 (protein disulfide isomerase family A member 3)
- FHL5 (four and a half LIM domains 5)
- ZBTB10 (zinc finger and BTB domain containing 10)
- AC093802.1
- PSPC1 (paraspeckle component 1)
- PARP2 (poly(ADP-ribose) polymerase 2)
- RC3H1 (ring finger and CCCH-type domains 1)
- SYT11 (synaptotagmin 11)
- PFKM (phosphofructokinase, muscle)
- AMD1 (adenosylmethionine decarboxylase 1)
- PHF20L1 (PHD finger protein 20 like 1)
- TXK (TXK tyrosine kinase)
- FBXO30 (F-box protein 30)
- TFRC (transferrin receptor)
- C15orf32
- MTCH2 (mitochondrial carrier 2)
- MAPK1 (mitogen-activated protein kinase 1)
- PHKA2 (phosphorylase kinase regulatory subunit alpha 2)
- AC104472.1
- MLEC (malectin)
- AC074091.13
- BMP8B (bone morphogenetic protein 8b)
- TLR4 (toll like receptor 4)
- PDE3B (phosphodiesterase 3B)
- ELOVL1 (ELOVL fatty acid elongase 1)
- TNC (tenascin C)
- FAXC (failed axon connections homolog, metaxin like GST domain containing)
- SLC39A13 (solute carrier family 39 member 13)
- SCN2B (sodium voltage-gated channel beta subunit 2)
- FREM2 (FRAS1 related extracellular matrix 2)
- FBXO3 (F-box protein 3)
- EXT2 (exostosin glycosyltransferase 2)
- CEP85 (centrosomal protein 85)
- PRKAA2 (protein kinase AMP-activated catalytic subunit alpha 2)
- ATP10A (ATPase phospholipid transporting 10A (putative))
- LIPG (lipase G, endothelial type)
- BMP8A
- MINDY2 (MINDY lysine 48 deubiquitinase 2)
- PAX6 (paired box 6)
- BMAL2 (basic helix-loop-helix ARNT like 2)
- ZBTB20 (zinc finger and BTB domain containing 20)
- PSMF1 (proteasome inhibitor subunit 1)
- KLF12 (KLF transcription factor 12)
- HEMK1 (HemK methyltransferase family member 1)
- PALM2AKAP2 (PALM2 and AKAP2 fusion)
- CDH4 (cadherin 4)
- GPR156 (G protein-coupled receptor 156)
- SLF1 (SMC5-SMC6 complex localization factor 1)
- AGO1 (argonaute RISC component 1)
- PTPRM (protein tyrosine phosphatase receptor type M)
- MAPT (microtubule associated protein tau)
- FUT8 (fucosyltransferase 8)
- DIS3 (DIS3 homolog, exosome endoribonuclease and 3'-5' exoribonuclease)
- NRAS (NRAS proto-oncogene, GTPase)
- STK40 (serine/threonine kinase 40)
- KCTD16 (potassium channel tetramerization domain containing 16)
- C11orf30
- FGD4 (FYVE, RhoGEF and PH domain containing 4)
- NTN1 (netrin 1)
- TUT4 (terminal uridylyl transferase 4)
- IPO9 (importin 9)
- WNT8B (Wnt family member 8B)
- PTPRG (protein tyrosine phosphatase receptor type G)
- ITPKB (inositol-trisphosphate 3-kinase B)
- PSMB5 (proteasome 20S subunit beta 5)
- DCAF12 (DDB1 and CUL4 associated factor 12)
- AHCY (adenosylhomocysteinase)
- TEAD1 (TEA domain transcription factor 1)
- DRC5 (dynein regulatory complex subunit 5)
- TNIK (TRAF2 and NCK interacting kinase)
- TPRG1 (tumor protein p63 regulated 1)
- CDK13 (cyclin dependent kinase 13)
- ZBTB34 (zinc finger and BTB domain containing 34)
- CCDC171 (coiled-coil domain containing 171)
- USP37 (ubiquitin specific peptidase 37)
- UPP2 (uridine phosphorylase 2)
- SOCS7 (suppressor of cytokine signaling 7)
- PRRX1 (paired related homeobox 1)
- TSGA13 (testis specific 13)
- TFDP2 (transcription factor Dp-2)
- CDH2 (cadherin 2)
- TUB (TUB bipartite transcription factor)
- GTF2I (general transcription factor IIi)
- IL6ST (interleukin 6 cytokine family signal transducer)
- DNAJB5 (DnaJ heat shock protein family (Hsp40) member B5)
- CHST7 (carbohydrate sulfotransferase 7)
- SLCO3A1 (solute carrier organic anion transporter family member 3A1)
- ARMCX3 (armadillo repeat containing X-linked 3)
- SEL1L (SEL1L adaptor subunit of ERAD E3 ubiquitin ligase)
- HNRNPA1 (heterogeneous nuclear ribonucleoprotein A1)
- HSPA5 (heat shock protein family A (Hsp70) member 5)
- NFYA (nuclear transcription factor Y subunit alpha)
- SRCAP (Snf2 related CREBBP activator protein)
- ZNF281 (zinc finger protein 281)
- RALGPS1 (Ral GEF with PH domain and SH3 binding motif 1)
- C1orf95
- PDK3 (pyruvate dehydrogenase kinase 3)
- SH3PXD2A (SH3 and PX domains 2A)
- IFNAR2 (interferon alpha and beta receptor subunit 2)
- TAT (tyrosine aminotransferase)
- EPHA4 (EPH receptor A4)
- EPG5 (ectopic P-granules 5 autophagy tethering factor)
- KPNA4 (karyopherin subunit alpha 4)
- NAT10 (N-acetyltransferase 10)
- YY1 (YY1 transcription factor)
- XIAP (X-linked inhibitor of apoptosis)
- CTNNB1 (catenin beta 1)
